Bacteriochlorophyll biosynthesis in Methylobacterium haplocladii

Class: Porphyrin-containing compound metabolism. Proteins placed by automatic annotation (unreviewed entries).

Member: magnesium chelatase (EC 6.6.1.1). Genes: MHA02_24680 (A0A512IQW1)
  protoporphyrin IX + Mg(2+) + ATP + H2O = Mg-protoporphyrin IX + ADP + phosphate + 3 H(+) [RHEA:13961]
Other members. Genes: bchY (MHA02_24540, A0A512IQS4), MHA02_24530 (A0A512IQW9)
